MapMan bin: Coenzyme metabolism > chlorophyll metabolism > chlorophyll catabolism > chlorophyll b reductase complex
Species: Populus trichocarpa
Database: MapMan bin assignment (PLAZA 5.0)
Identifier: 7.13.2.4
Parent bin: Coenzyme metabolism > chlorophyll metabolism > chlorophyll catabolism
Child terms with annotated genes: Coenzyme metabolism > chlorophyll metabolism > chlorophyll catabolism > chlorophyll b reductase complex > component NYC1 (1); Coenzyme metabolism > chlorophyll metabolism > chlorophyll catabolism > chlorophyll b reductase complex > component NOL (1)

Coenzyme metabolism > chlorophyll metabolism > chlorophyll catabolism > chlorophyll b reductase complex > component NYC1 (1):
- LOC7458766 (probable chlorophyll(ide) b reductase NYC1, chloroplastic)

Coenzyme metabolism > chlorophyll metabolism > chlorophyll catabolism > chlorophyll b reductase complex > component NOL (1):
LOC7486871
